Glycolysis / Gluconeogenesis in Methylomicrobium alcaliphilum 20Z
Subsystem of EMBL GEMs Methylomicrobium alcaliphilum 20Z, a genome-scale metabolic model of Methylomicrobium alcaliphilum 20Z. It holds 21 reactions and 32 genes.
The model file names no subsystems; reactions are grouped by the subsystem or pathway that their identifiers have in BiGG, VMH, KEGG or MetaCyc, so a group may be only a fragment of its pathway.

reaction | equation | compartment | EC | gene rule | PMID
Enolase | D-Glycerate 2-phosphate ⇌ H2O + Phosphoenolpyruvate | cytosol | 4.2.1.11 | WP_014147945.1 | -
Pyruvate kinase | ADP + H+ + Phosphoenolpyruvate → ATP + Pyruvate | cytosol | 2.7.1.40 | WP_014148339.1 or WP_014148503.1 or WP_014149508.1 | -
L-lactate dehydrogenase | L-Lactate + NAD+ ⇌ H+ + NADH + Pyruvate | cytosol | 1.1.1.27 | WP_014147040.1 | -
Pyruvate dehydrogenase | CoA + NAD+ + Pyruvate → Acetyl-CoA + CO2 + NADH | cytosol | 2.3.1.12 | (WP_014147842.1 and WP_014147843.1 and WP_014147844.1) or (WP_014147843.1 and WP_014147844.1 and WP_014148059.1) | -
Phosphoenolpyruvate synthase | ATP + H2O + Pyruvate → AMP + 2 H+ + Phosphoenolpyruvate + Phosphate | cytosol | 2.7.9.2 | WP_014148315.1 | -
Hexokinase (D-glucose:ATP) | ATP + D-Glucose → ADP + D-Glucose 6-phosphate + H+ | cytosol | 2.7.1.2 | WP_014147202.1 | -
Glucose-6-phosphate isomerase | D-Glucose 6-phosphate ⇌ D-Fructose 6-phosphate | cytosol | 5.3.1.9 | WP_014146626.1 | -
Fructose 6-phosphate aldolase | D-Fructose 6-phosphate ⇌ Dihydroxyacetone + Glyceraldehyde 3-phosphate | cytosol | 4.1.2 | WP_014147343.1 | -
Fructose-bisphosphate aldolase | D-Fructose 1,6-bisphosphate ⇌ Dihydroxyacetone phosphate + Glyceraldehyde 3-phosphate | cytosol | 4.1.2.13 | WP_014150352.1 or WP_046061698.1 | -
Triose-phosphate isomerase | Dihydroxyacetone phosphate ⇌ Glyceraldehyde 3-phosphate | cytosol | 5.3.1.1 | WP_014148290.1 | -
Glyceraldehyde-3-phosphate dehydrogenase | Glyceraldehyde 3-phosphate + NAD+ + Phosphate ⇌ 3-Phospho-D-glyceroyl phosphate + H+ + NADH | cytosol | 1.2.1.59 | WP_014146954.1 or WP_014149507.1 | -
Glyceraldehyde-3-phosphate dehydrogenase (NAD(P)+) (phosphorylating) | 3-Phospho-D-glyceroyl phosphate + H+ + NADPH → Glyceraldehyde 3-phosphate + NADP+ + Phosphate | cytosol | 1.2.1.59 | WP_014146954.1 | -
Phosphoglycerate kinase | 3-Phospho-D-glycerate + ATP ⇌ 3-Phospho-D-glyceroyl phosphate + ADP | cytosol | 2.7.2.3 | WP_014149962.1 | -
Phosphofructokinase | ATP + D-Fructose 6-phosphate → ADP + D-Fructose 1,6-bisphosphate + H+ | cytosol | 2.7.1.11 | WP_014149724.1 | -
Fructose-bisphosphatase | D-Fructose 1,6-bisphosphate + H2O → D-Fructose 6-phosphate + Phosphate | cytosol | 3.1.3.11 | WP_014149289.1 | -
Phosphoglycerate mutase | D-Glycerate 2-phosphate ⇌ 3-Phospho-D-glycerate | cytosol | 5.4.2.12 | WP_014133080.1 or WP_014148297.1 | -
1,4-alpha-glucan branching enzyme (glycogen -> bglycogen) | Glycogen → Branching glycogen | cytosol | 2.4.1.18 | WP_014149916.1 or WP_046061227.1 | -
Glycogen phosphorylase | Branching glycogen + Phosphate → D-Glucose 1-phosphate | cytosol | 2.4.1.1 | WP_014147613.1 | -
Glucose-1-phosphate adenylyltransferase | ATP + D-Glucose 1-phosphate + H+ → ADPglucose + Diphosphate | cytosol | 2.7.7.27 | WP_014149923.1 | -
Glycogen synthase (ADPGlc) | ADPglucose → ADP + Glycogen + H+ | cytosol | 2.4.1.21 | WP_014146585.1 or WP_014149925.1 | -
Glycogen phosphorylase | Glycogen + Phosphate → D-Glucose 1-phosphate | cytosol | - | WP_014147613.1 or WP_014148992.1 or WP_014149916.1 or WP_014150401.1 or WP_046061319.1 | -